Pyrimidine metabolism - Pseudomonas qingdaonensis
KEGG pathway pqi00240
Organism: Pseudomonas qingdaonensis (Prokaryotes > Bacteria > other Gammaproteobacteria > Pseudomonas)
Genes are placed on KEGG's reference pathway by orthology. The organism may not use every step.
Only part of this genome's gene assignments is listed here.
Class: Metabolism > Nucleotide metabolism

[Pyrimidine degradation, uracil => beta-alanine, thymine => 3-aminoisobutanoate (module M00046, complete in this genome)]
Step 1: Uracil <=> 5,6-Dihydrouracil. 5,6-Dihydrouracil + NAD+ <=> Uracil + NADH + H+ (R00977, EC 1.3.1.1). Catalysed by dihydropyrimidine dehydrogenase (NAD+) subunit PreT: KH389_11690; dihydropyrimidine dehydrogenase (NAD+) subunit PreA: preA (KH389_11685).
Step 2: 5,6-Dihydrouracil <=> 3-Ureidopropionate. 5,6-Dihydrouracil + H2O <=> 3-Ureidopropionate (R02269, EC 3.5.2.2). Catalysed by dihydropyrimidinase: hydA (KH389_11695).
Step 3: 3-Ureidopropionate => beta-Alanine. 3-Ureidopropionate + H2O <=> beta-Alanine + CO2 + Ammonia (R00905, EC 3.5.1.6). Catalysed by beta-ureidopropionase / N-carbamoyl-L-amino-acid hydrolase: KH389_11535, KH389_11705.
Step 4: New starting compound: Thymine <=> (R)-5,6-Dihydrothymine. (R)-5,6-Dihydrothymine + NAD+ <=> Thymine + NADH + H+ (R11026, EC 1.3.1.1). Catalysed by dihydropyrimidine dehydrogenase (NAD+) subunit PreT: KH389_11690; dihydropyrimidine dehydrogenase (NAD+) subunit PreA: preA.
Step 5: (R)-5,6-Dihydrothymine <=> (R)-3-Ureidoisobutyrate. (R)-5,6-Dihydrothymine + H2O <=> (R)-3-Ureidoisobutyrate (R03055, EC 3.5.2.2). Catalysed by dihydropyrimidinase: hydA.
Step 6: (R)-3-Ureidoisobutyrate => (R)-3-Amino-2-methylpropanoate. (R)-3-Ureidoisobutyrate + H2O <=> (R)-3-Amino-2-methylpropanoate + CO2 + Ammonia (R04666, EC 3.5.1.6). Catalysed by beta-ureidopropionase / N-carbamoyl-L-amino-acid hydrolase: KH389_11535, KH389_11705.

[Pyrimidine deoxyribonucleotide biosynthesis, UDP => dTTP (module M00938, complete in this genome)]
Step 1: UDP => dUDP. dUDP + Thioredoxin disulfide + H2O <=> Thioredoxin + UDP (R02018, EC 1.17.4.1). Catalysed by ribonucleoside-diphosphate reductase alpha chain: KH389_20555; ribonucleoside-diphosphate reductase beta chain: KH389_20560.
Step 2: dUDP <=> dUTP. ATP + dUDP <=> ADP + dUTP (R02331, EC 2.7.4.6). Catalysed by nucleoside-diphosphate kinase: ndk (KH389_04690).
Step 3: dUTP => dUMP. dUTP + H2O <=> dUMP + Diphosphate (R02100, EC 3.6.1.23). Catalysed by dUTP diphosphatase: dut (KH389_26525).
Step 4: dUMP => dTMP. dUMP + 5,10-Methylenetetrahydrofolate <=> Dihydrofolate + dTMP (R02101, EC 2.1.1.45). Catalysed by thymidylate synthase: KH389_25635.
Step 5: dTMP => dTDP. ATP + dTMP <=> ADP + dTDP (R02094, EC 2.7.4.9). Catalysed by dTMP kinase: KH389_19280.
Step 6: dTDP <=> dTTP. ATP + dTDP <=> ADP + dTTP (R02093, EC 2.7.4.6). Catalysed by nucleoside-diphosphate kinase: ndk.

[Pyrimidine ribonucleotide biosynthesis, UMP => UDP/UTP,CDP/CTP (module M00052, complete in this genome)]
Step 1: UMP <=> UDP. ATP + UMP <=> ADP + UDP (R00158, EC 2.7.4.22). Catalysed by uridylate kinase: pyrH (KH389_05950).
Step 2: UDP <=> UTP. ATP + UDP <=> ADP + UTP (R00156, EC 2.7.4.6). Catalysed by nucleoside-diphosphate kinase: ndk.
Step 3: UTP => CTP. ATP + UTP + Ammonia <=> ADP + Orthophosphate + CTP (R00571, EC 6.3.4.2). Catalysed by CTP synthase: KH389_06030. Alternatively: ATP + UTP + L-Glutamine + H2O <=> ADP + Orthophosphate + CTP + L-Glutamate (R00573, EC 6.3.4.2). Catalysed by CTP synthase: KH389_06030.
Step 4: CTP <=> CDP. ATP + CDP <=> ADP + CTP (R00570, EC 2.7.4.6). Catalysed by nucleoside-diphosphate kinase: ndk.

[Deoxyribonucleotide biosynthesis, ADP/GDP/CDP/UDP => dATP/dGTP/dCTP/dUTP (module M00053, complete in this genome)]
Step 1: ADP => dADP. dADP + Thioredoxin disulfide + H2O <=> Thioredoxin + ADP (R02017, EC 1.17.4.1). Catalysed by ribonucleoside-diphosphate reductase alpha chain: KH389_20555; ribonucleoside-diphosphate reductase beta chain: KH389_20560.
Step 2: dADP => dATP. ATP + dADP <=> ADP + dATP (R01137, EC 2.7.4.6). Catalysed by nucleoside-diphosphate kinase: ndk.
Step 3: New starting compound: GDP => dGDP. dGDP + Thioredoxin disulfide + H2O <=> GDP + Thioredoxin (R02019, EC 1.17.4.1). Catalysed by ribonucleoside-diphosphate reductase alpha chain: KH389_20555; ribonucleoside-diphosphate reductase beta chain: KH389_20560.
Step 4: dGDP => dGTP. ATP + dGDP <=> ADP + dGTP (R01857, EC 2.7.4.6). Catalysed by nucleoside-diphosphate kinase: ndk.
Step 5: New starting compound: CDP => dCDP. dCDP + Thioredoxin disulfide + H2O <=> Thioredoxin + CDP (R02024, EC 1.17.4.1). Catalysed by ribonucleoside-diphosphate reductase alpha chain: KH389_20555; ribonucleoside-diphosphate reductase beta chain: KH389_20560.
Step 6: dCDP <=> dCTP. ATP + dCDP <=> ADP + dCTP (R02326, EC 2.7.4.6). Catalysed by nucleoside-diphosphate kinase: ndk.
Step 7: New starting compound: UDP => dUDP. Reaction R02018 (KH389_20555, KH389_20560), as in step 1 of module M00938.
Step 8: dUDP <=> dUTP. Reaction R02331 (ndk), as in step 2 of module M00938.

[De novo pyrimidine biosynthesis, glutamine (+ PRPP) => UMP (module M00051, partly present)]
Step 1: L-Glutamine => Carbamoyl phosphate. 2 ATP + L-Glutamine + HCO3- + H2O <=> 2 ADP + Orthophosphate + L-Glutamate + Carbamoyl phosphate (R00575, EC 6.3.5.5). Catalysed by carbamoyl-phosphate synthase large subunit: KH389_01250, carB (KH389_23210); carbamoyl-phosphate synthase small subunit: carA (KH389_23215).
Step 2: Carbamoyl phosphate => N-Carbamoyl-L-aspartate. Carbamoyl phosphate + L-Aspartate <=> Orthophosphate + N-Carbamoyl-L-aspartate (R01397, EC 2.1.3.2). Catalysed by aspartate carbamoyltransferase catalytic subunit: KH389_01920.
Step 3: N-Carbamoyl-L-aspartate <=> (S)-Dihydroorotate. (S)-Dihydroorotate + H2O <=> N-Carbamoyl-L-aspartate (R01993, EC 3.5.2.3). Catalysed by dihydroorotase: KH389_01915, KH389_11540, pyrC (KH389_20965).
Step 4: (S)-Dihydroorotate <=> Orotate. (S)-Dihydroorotate + Quinone <=> Orotate + Hydroquinone (R01868, EC 1.3.5.2). Catalysed by dihydroorotate dehydrogenase: KH389_18780. Alternatively: (S)-Dihydroorotate + NAD+ <=> Orotate + H+ + NADH (R01869, EC 1.3.1.14). Catalysed by dihydroorotate dehydrogenase electron transfer subunit: KH389_11525; dihydroorotate dehydrogenase (NAD+) catalytic subunit: KH389_11530.
Step 5: Orotate + 5-Phospho-alpha-D-ribose 1-diphosphate <=> Orotidine 5'-phosphate. Orotidine 5'-phosphate + Diphosphate <=> Orotate + 5-Phospho-alpha-D-ribose 1-diphosphate (R01870, EC 2.4.2.10). Catalysed by orotate phosphoribosyltransferase: pyrE (KH389_26545).
Step 6: Orotidine 5'-phosphate => UMP. Orotidine 5'-phosphate <=> UMP + CO2 (R00965, EC 4.1.1.23). Catalysed by orotidine-5'-phosphate decarboxylase: pyrF (KH389_19735).

[Further reactions]
* Uracil => UMP. UMP + Diphosphate <=> Uracil + 5-Phospho-alpha-D-ribose 1-diphosphate (R00966, EC 2.4.2.9). Catalysed by uracil phosphoribosyltransferase: upp (KH389_04020); pyrimidine operon attenuation protein / uracil phosphoribosyltransferase: pyrR (KH389_01925).
* UMP => Uridine. UMP + H2O <=> Uridine + Orthophosphate (R00963, EC 3.1.3.5). Catalysed by 5'-nucleotidase: KH389_09605; 5'/3'-nucleotidase: surE (KH389_06080).
* UMP => Uracil. UMP + H2O <=> Uracil + D-Ribose 5-phosphate (R12955, EC 3.2.2.10). Catalysed by pyrimidine/purine-5'-nucleotide nucleosidase: KH389_16770.
* Uridine <=> Uracil. Uridine + Orthophosphate <=> Uracil + alpha-D-Ribose 1-phosphate (R01876, EC 2.4.2.2). Catalysed by purine/pyrimidine-nucleoside phosphorylase: KH389_09030.
* dUMP => dUDP. ATP + dUMP <=> ADP + dUDP (R02098, EC 2.7.4.9). Catalysed by dTMP kinase: KH389_19280.
* dUMP => Deoxyuridine. dUMP + H2O <=> Deoxyuridine + Orthophosphate (R02102, EC 3.1.3.5). Catalysed by 5'-nucleotidase: KH389_09605; 5'/3'-nucleotidase: surE.
* dTMP => Thymidine. dTMP + H2O <=> Thymidine + Orthophosphate (R01569, EC 3.1.3.5). Catalysed by 5'-nucleotidase: KH389_09605; 5'/3'-nucleotidase: surE.
* dTMP => Thymine. dTMP + H2O <=> Thymine + 2-Deoxy-D-ribose 1-phosphate (R12956, EC 3.2.2.10). Catalysed by pyrimidine/purine-5'-nucleotide nucleosidase: KH389_16770.
* Thymidine <=> Thymine + 2-Deoxy-D-ribose 1-phosphate. Thymidine + Orthophosphate <=> Thymine + 2-Deoxy-D-ribose 1-phosphate (R01570, EC 2.4.2.2). Catalysed by purine/pyrimidine-nucleoside phosphorylase: KH389_09030.
* dTTP => dTMP. dTTP + H2O <=> dTMP + Diphosphate (R11323, EC 3.6.1.9, 3.6.1.-). Catalysed by nucleoside triphosphate diphosphatase: mazG (KH389_20420); nucleoside triphosphate pyrophosphatase: maf (KH389_04955).
* UTP => UMP. UTP + H2O <=> UMP + Diphosphate (R00662, EC 3.6.1.9, 3.6.1.-). Catalysed by nucleoside triphosphate diphosphatase: mazG; nucleoside triphosphate pyrophosphatase: maf.
* CTP => CMP. CTP + H2O <=> CMP + Diphosphate (R00515, EC 3.6.1.9, 3.6.1.-). Catalysed by nucleoside triphosphate diphosphatase: mazG; nucleoside triphosphate pyrophosphatase: maf.
* CMP => Cytosine. CMP + H2O <=> Cytosine + D-Ribose 5-phosphate (R00510, EC 3.2.2.10). Catalysed by pyrimidine/purine-5'-nucleotide nucleosidase: KH389_16770.
* Cytosine => Uracil. Cytosine + H2O <=> Uracil + Ammonia (R00974, EC 3.5.4.1). Catalysed by cytosine/creatinine deaminase: KH389_14125; cytosine/creatinine deaminase: KH389_14685.
* Cytosine <=> Cytidine. Cytidine + Orthophosphate <=> Cytosine + alpha-D-Ribose 1-phosphate (R02296, EC 2.4.2.2). Catalysed by purine/pyrimidine-nucleoside phosphorylase: KH389_09030.
* CMP => Cytidine. CMP + H2O <=> Cytidine + Orthophosphate (R00511, EC 3.1.3.5). Catalysed by 5'-nucleotidase: KH389_09605; 5'/3'-nucleotidase: surE.
* CMP <=> CDP. ATP + CMP <=> ADP + CDP (R00512, EC 2.7.4.25). Catalysed by CMP/dCMP kinase: cmk (KH389_19860).
* dCMP => Deoxycytidine. dCMP + H2O <=> Deoxycytidine + Orthophosphate (R01664, EC 3.1.3.5). Catalysed by 5'-nucleotidase: KH389_09605; 5'/3'-nucleotidase: surE.
* dCMP <=> dCDP. ATP + dCMP <=> ADP + dCDP (R01665, EC 2.7.4.25). Catalysed by CMP/dCMP kinase: cmk.
* 2'-Deoxy-5-hydroxymethylcytidine-5'-diphosphate => 2'-Deoxy-5-hydroxymethylcytidine-5'-triphosphate. 2'-Deoxy-5-hydroxymethylcytidine-5'-diphosphate + ATP <=> 2'-Deoxy-5-hydroxymethylcytidine-5'-triphosphate + ADP (R00139, EC 2.7.4.6). Catalysed by nucleoside-diphosphate kinase: ndk.
* dCTP => dUTP. dCTP + H2O <=> dUTP + Ammonia (R02325, EC 3.5.4.13). Catalysed by dCTP deaminase: KH389_20890.
* 5-Methylcytosine => Thymine. 5-Methylcytosine + H2O <=> Thymine + Ammonia (R01411, EC 3.5.4.1). Catalysed by cytosine/creatinine deaminase: KH389_14125; cytosine/creatinine deaminase: KH389_14685.
* 3'-UMP => Uridine. 3'-UMP + H2O <=> Uridine + Orthophosphate (R01877, EC 3.1.3.6). Catalysed by 5'/3'-nucleotidase: surE.
* 3'-CMP => Cytidine. 3'-CMP + H2O <=> Cytidine + Orthophosphate (R02370, EC 3.1.3.6). Catalysed by 5'/3'-nucleotidase: surE.

[Modules complete in this genome]
* Pyrimidine degradation, uracil => beta-alanine, thymine => 3-aminoisobutanoate (M00046)
* Pyrimidine ribonucleotide biosynthesis, UMP => UDP/UTP,CDP/CTP (M00052)
* Deoxyribonucleotide biosynthesis, ADP/GDP/CDP/UDP => dATP/dGTP/dCTP/dUTP (M00053)
* Pyrimidine deoxyribonucleotide biosynthesis, UDP => dTTP (M00938)
